Regulon: evm.TU.supercontig_43.94 targets
Species: Carica papaya
Database: PlantRegMap
Method: promoter scan with the factor's binding motif, no further support

Genes with the motif in their promoter (426):
evm.TU.supercontig_132.13, evm.TU.supercontig_49.148, evm.TU.supercontig_53.155, evm.TU.supercontig_38.38, evm.TU.supercontig_32.36, evm.TU.supercontig_5007.1, evm.TU.supercontig_23.122, evm.TU.supercontig_81.61, evm.TU.supercontig_42.63, evm.TU.supercontig_166.28, evm.TU.supercontig_181.19, evm.TU.supercontig_115.62, evm.TU.supercontig_40.69, evm.TU.contig_38707, evm.TU.supercontig_108.10, evm.TU.supercontig_27.16, evm.TU.supercontig_36.17, evm.TU.supercontig_179.7, evm.TU.contig_36119, evm.TU.supercontig_14.4, gevm.TU.contig_28380.2, evm.TU.supercontig_9.201, evm.TU.supercontig_6.24, evm.TU.supercontig_26.230, evm.TU.supercontig_390.5,
evm.TU.supercontig_81.141, evm.TU.supercontig_101.3, evm.TU.supercontig_171.39, evm.TU.contig_45753, evm.TU.supercontig_17.198, evm.TU.supercontig_16.165, evm.TU.supercontig_115.27, evm.TU.supercontig_856.2, evm.TU.supercontig_3.462, evm.TU.supercontig_171.5, evm.TU.supercontig_107.112, evm.TU.supercontig_65.133, evm.TU.supercontig_168.15, evm.TU.supercontig_92.17, evm.TU.contig_44189, evm.TU.supercontig_72.22, evm.TU.supercontig_37.132, evm.TU.supercontig_44.105, evm.TU.supercontig_4127.1, evm.TU.supercontig_23.70, evm.TU.supercontig_19.81, evm.TU.supercontig_43.55, evm.TU.supercontig_20.105, evm.TU.supercontig_179.5, evm.TU.supercontig_19.269,
evm.TU.supercontig_400.1, gevm.TU.contig_24415.8, evm.TU.contig_34042, evm.TU.supercontig_81.36, evm.TU.supercontig_49.1, evm.TU.supercontig_3.484, gevm.TU.contig_32888.1, evm.TU.supercontig_46.58, evm.TU.supercontig_6.251, evm.TU.supercontig_56.22, evm.TU.supercontig_28.14, evm.TU.supercontig_5.25, evm.TU.supercontig_5.334, evm.TU.supercontig_532.1, evm.TU.supercontig_74.50, evm.TU.supercontig_56.92, evm.TU.supercontig_48.225, evm.TU.contig_40305, evm.TU.supercontig_58.126, evm.TU.supercontig_33.34, evm.TU.supercontig_263.31, evm.TU.supercontig_3.428, evm.TU.supercontig_235.4, evm.TU.supercontig_64.158, evm.TU.supercontig_0.118,
evm.TU.supercontig_126.7, evm.TU.supercontig_159.13, evm.TU.supercontig_104.81, evm.TU.supercontig_150.51, evm.TU.supercontig_3970.1, evm.TU.supercontig_23.50, evm.TU.supercontig_85.60, evm.TU.supercontig_5.54, evm.TU.supercontig_21.159, evm.TU.supercontig_31.54, evm.TU.supercontig_27.4, evm.TU.supercontig_3520.1, evm.TU.supercontig_793.1, evm.TU.supercontig_885.1, evm.TU.supercontig_494.4, evm.TU.supercontig_27.253, evm.TU.supercontig_20.157, evm.TU.supercontig_85.105, evm.TU.supercontig_2247.1, evm.TU.supercontig_5.44, evm.TU.supercontig_3272.1, evm.TU.supercontig_85.61, evm.TU.supercontig_13.131, evm.TU.supercontig_66.44, evm.TU.supercontig_36.204,
evm.TU.supercontig_608.3, evm.TU.supercontig_21.131, evm.TU.supercontig_35.11, evm.TU.supercontig_33.176, evm.TU.supercontig_38.81, evm.TU.supercontig_3364.1, evm.TU.supercontig_911.1, evm.TU.supercontig_638.2, evm.TU.supercontig_130.47, evm.TU.supercontig_27.255, evm.TU.supercontig_201.12, evm.TU.supercontig_26.265, evm.TU.supercontig_65.132, evm.TU.supercontig_292.7, evm.TU.supercontig_182.3, evm.TU.supercontig_128.57, evm.TU.supercontig_838.1, evm.TU.supercontig_95.47, evm.TU.supercontig_514.3, evm.TU.contig_32795, evm.TU.supercontig_46.112, evm.TU.supercontig_52.55, evm.TU.supercontig_84.122, evm.TU.contig_36028, evm.TU.supercontig_114.37,
evm.TU.supercontig_26.129, evm.TU.supercontig_34.47, evm.TU.supercontig_1309.1, evm.TU.supercontig_79.7, evm.TU.supercontig_238.5, evm.TU.supercontig_14.72, evm.TU.supercontig_99.60, evm.TU.supercontig_9.270, evm.TU.supercontig_18.22, evm.TU.supercontig_115.20, evm.TU.supercontig_70.124, evm.TU.supercontig_140.28, evm.TU.supercontig_77.51, evm.TU.supercontig_1.143, evm.TU.supercontig_38.6, evm.TU.contig_33643, evm.TU.supercontig_148.23, evm.TU.supercontig_131.25, evm.TU.supercontig_163.2, evm.TU.contig_44017, evm.TU.supercontig_125.17, evm.TU.supercontig_3.384, evm.TU.supercontig_200.33, evm.TU.supercontig_1.255, evm.TU.supercontig_60.24,
evm.TU.supercontig_2511.2, evm.TU.supercontig_130.82, evm.TU.supercontig_203.8, evm.TU.supercontig_175.6, evm.TU.supercontig_11.75, evm.TU.supercontig_7.224, evm.TU.supercontig_78.17, evm.TU.supercontig_5.143, evm.TU.contig_29840, evm.TU.supercontig_411.2, evm.TU.supercontig_87.65, gevm.TU.contig_32489.1, evm.TU.supercontig_87.113, evm.TU.supercontig_33.132, gevm.TU.contig_30825.2, evm.TU.supercontig_52.164, evm.TU.supercontig_62.47, evm.TU.supercontig_68.11, evm.TU.contig_39760, evm.TU.supercontig_16.12, evm.TU.contig_43902, evm.TU.supercontig_58.8, evm.TU.supercontig_190.9, evm.TU.supercontig_8.202, evm.TU.supercontig_49.151,
evm.TU.supercontig_59.38, evm.TU.supercontig_21.197, evm.TU.supercontig_30.64, evm.TU.supercontig_227.7, evm.TU.supercontig_27.235, evm.TU.supercontig_50.126, evm.TU.supercontig_131.22, evm.TU.supercontig_23.48, gevm.TU.contig_40543.2, gevm.TU.contig_36520.2, evm.TU.supercontig_284.7, evm.TU.supercontig_25.138, evm.TU.supercontig_9.126, evm.TU.supercontig_989.1, evm.TU.supercontig_145.18, evm.TU.supercontig_219.2, evm.TU.supercontig_80.63, evm.TU.supercontig_171.34, evm.TU.supercontig_144.29, evm.TU.supercontig_3.463, evm.TU.supercontig_129.67, evm.TU.supercontig_37.25, evm.TU.contig_40706, evm.TU.contig_45989, evm.TU.supercontig_169.16,
evm.TU.supercontig_7.32, evm.TU.supercontig_74.38, evm.TU.supercontig_1556.2, evm.TU.supercontig_70.42, evm.TU.supercontig_1755.1, evm.TU.supercontig_150.29, evm.TU.supercontig_89.15, gevm.TU.contig_30912.1, evm.TU.supercontig_22.1, evm.TU.contig_42410, evm.TU.supercontig_4.189, evm.TU.supercontig_89.5, evm.TU.supercontig_178.8, evm.TU.supercontig_31.83, evm.TU.supercontig_199.13, evm.TU.supercontig_96.49, gevm.TU.contig_30825.1, evm.TU.supercontig_953.3, evm.TU.supercontig_14.60, evm.TU.supercontig_688.1, evm.TU.contig_34472, evm.TU.supercontig_44.106, gevm.TU.contig_33276.3, evm.TU.supercontig_5.359, evm.TU.contig_43201,
evm.TU.supercontig_159.14, evm.TU.contig_39095, evm.TU.supercontig_129.66, gevm.TU.contig_29144.1, evm.TU.contig_36275, evm.TU.supercontig_49.130, evm.TU.supercontig_269.2, evm.TU.supercontig_452.1, evm.TU.contig_42586, evm.TU.supercontig_140.49, gevm.TU.contig_30677.2, evm.TU.contig_38638, evm.TU.supercontig_125.47, evm.TU.supercontig_1135.1, evm.TU.supercontig_13.277, evm.TU.supercontig_140.9, evm.TU.supercontig_4.158, evm.TU.contig_44292, evm.TU.supercontig_911.2, evm.TU.supercontig_84.60, evm.TU.supercontig_3.244, evm.TU.contig_37112, evm.TU.supercontig_19.198, evm.TU.supercontig_6.347, evm.TU.supercontig_13.161,
evm.TU.supercontig_73.20, evm.TU.supercontig_27.133, evm.TU.supercontig_128.12, evm.TU.supercontig_77.54, evm.TU.supercontig_23.49, evm.TU.supercontig_33.121, gevm.TU.contig_30912.2, evm.TU.supercontig_2048.1, gevm.TU.contig_35467.1, evm.TU.supercontig_334.3, evm.TU.supercontig_87.116, evm.TU.contig_36927, evm.TU.supercontig_128.28, evm.TU.supercontig_171.18, evm.TU.supercontig_40.43, evm.TU.supercontig_3.323, evm.TU.supercontig_753.2, evm.TU.supercontig_2.276, evm.TU.supercontig_111.49, evm.TU.supercontig_162.33, evm.TU.supercontig_104.105, evm.TU.supercontig_97.11, evm.TU.supercontig_52.146, evm.TU.contig_43572, evm.TU.supercontig_178.27,
evm.TU.supercontig_43.125, evm.TU.supercontig_21.111, evm.TU.supercontig_213.5, evm.TU.contig_41782, evm.TU.supercontig_939.2, evm.TU.contig_38868, evm.TU.supercontig_2.161, evm.TU.supercontig_1.209, evm.TU.supercontig_1608.1, evm.TU.supercontig_132.36, evm.TU.supercontig_127.43, evm.TU.supercontig_60.68, evm.TU.supercontig_52.90, evm.TU.supercontig_8.222, evm.TU.supercontig_7.95, evm.TU.supercontig_200.34, evm.TU.supercontig_17.6, evm.TU.supercontig_23.21, evm.TU.contig_34677, evm.TU.supercontig_18.30, evm.TU.supercontig_130.14, evm.TU.supercontig_47.15, evm.TU.supercontig_92.47, evm.TU.supercontig_33.170, evm.TU.supercontig_108.68,
evm.TU.contig_41408, evm.TU.supercontig_462.1, evm.TU.supercontig_1686.2, evm.TU.contig_44490, evm.TU.supercontig_11.105, evm.TU.supercontig_62.42, evm.TU.supercontig_74.82, evm.TU.supercontig_621.2, evm.TU.supercontig_10.254, evm.TU.supercontig_19.274, evm.TU.supercontig_39.55, evm.TU.supercontig_103.80, evm.TU.supercontig_10.255, evm.TU.supercontig_169.42, evm.TU.supercontig_18.198, evm.TU.contig_37155, evm.TU.supercontig_21.39, evm.TU.supercontig_903.2, evm.TU.supercontig_78.50, evm.TU.supercontig_24.45, evm.TU.supercontig_21.169, evm.TU.supercontig_202.11, evm.TU.supercontig_18.102, evm.TU.supercontig_7.266, evm.TU.supercontig_1.321,
evm.TU.supercontig_96.31, evm.TU.supercontig_57.78, gevm.TU.contig_25364.3, evm.TU.supercontig_117.52, evm.TU.supercontig_6.51, evm.TU.supercontig_157.19, evm.TU.supercontig_117.36, evm.TU.supercontig_2144.1, evm.TU.supercontig_20.89, evm.TU.supercontig_246.8, evm.TU.supercontig_5.167, evm.TU.supercontig_4.188, evm.TU.supercontig_166.4, evm.TU.supercontig_119.46, evm.TU.supercontig_136.16, evm.TU.supercontig_94.32, evm.TU.contig_41115, evm.TU.supercontig_49.161, evm.TU.contig_39365, evm.TU.supercontig_21.128, evm.TU.supercontig_129.36, evm.TU.supercontig_66.56, evm.TU.supercontig_85.85, evm.TU.supercontig_104.80, evm.TU.supercontig_8.126,
evm.TU.supercontig_119.60, evm.TU.supercontig_35.53, gevm.TU.contig_32888.2, evm.TU.supercontig_65.148, evm.TU.supercontig_4.126, evm.TU.supercontig_61.19, evm.TU.supercontig_48.127, evm.TU.supercontig_19.41, evm.TU.supercontig_1.333, evm.TU.supercontig_1556.1, gevm.TU.contig_30992.3, evm.TU.supercontig_63.18, evm.TU.supercontig_485.1, evm.TU.supercontig_57.51, evm.TU.supercontig_84.98, evm.TU.supercontig_80.50, evm.TU.supercontig_694.2, evm.TU.supercontig_55.174, evm.TU.supercontig_9.119, evm.TU.supercontig_116.85, evm.TU.supercontig_1.308, evm.TU.supercontig_182.5, evm.TU.supercontig_0.176, evm.TU.supercontig_438.5, evm.TU.supercontig_97.88,
evm.TU.supercontig_18.165, evm.TU.supercontig_62.4, evm.TU.supercontig_162.28, evm.TU.supercontig_228.20, evm.TU.supercontig_112.88, evm.TU.supercontig_101.51, evm.TU.supercontig_43.153, evm.TU.supercontig_115.15, evm.TU.contig_44244, evm.TU.supercontig_34.133, evm.TU.supercontig_536.2, evm.TU.supercontig_62.113, evm.TU.supercontig_81.110, evm.TU.supercontig_1046.4, evm.TU.supercontig_15.122, evm.TU.contig_41035, evm.TU.supercontig_81.44, evm.TU.supercontig_81.106, evm.TU.supercontig_29.105, evm.TU.supercontig_27.75, evm.TU.supercontig_32.127, evm.TU.supercontig_51.2, evm.TU.supercontig_162.34, evm.TU.supercontig_36.27, evm.TU.supercontig_762.1,
evm.TU.supercontig_142.12, evm.TU.supercontig_46.60, evm.TU.supercontig_110.1, evm.TU.supercontig_5.320, evm.TU.supercontig_26.289, evm.TU.supercontig_1294.2, evm.TU.supercontig_21.68, evm.TU.supercontig_2026.2, evm.TU.supercontig_104.24, evm.TU.supercontig_44.124, evm.TU.supercontig_7.188, evm.TU.supercontig_103.98, evm.TU.supercontig_2.103, evm.TU.supercontig_58.78, evm.TU.supercontig_78.82, evm.TU.supercontig_1074.1, evm.TU.supercontig_91.82, evm.TU.supercontig_94.4, evm.TU.supercontig_50.40, evm.TU.supercontig_81.28, evm.TU.supercontig_6.273, evm.TU.contig_36472, evm.TU.supercontig_9.35, evm.TU.supercontig_344.1, evm.TU.contig_28458,
evm.TU.supercontig_40.68
